Glycolysis in Occallatibacter riparius DSM 25168

Genome GCF_025264625.1 (Acidobacteriota); 12 of 18 orthologous groups present.

- Glk, Glucokinase (COG0837; EC 2.7.1.2): MOP44_RS00115 (WP_260793858.1, 340 aa)
  D-glucose + ATP = D-glucose 6-phosphate + ADP + H(+)
- Pgi, Glucose-6-phosphate isomerase (COG0166; EC 5.3.1.9): MOP44_RS03830 (WP_260794587.1, 547 aa)
  alpha-D-glucose 6-phosphate = beta-D-fructose 6-phosphate
- OxdD, Oxalate decarboxylase/archaeal phosphoglucose isomerase (COG2140; EC 5.3.1.9): MOP44_RS09495 (WP_260795801.1, 140 aa)
  alpha-D-glucose 6-phosphate = beta-D-fructose 6-phosphate
- PfkA, 6-phosphofructokinase, ATP- or PPi-dependent (COG0205; EC 2.7.1.11;EC 2.7.1.90): MOP44_RS08005 (WP_260795487.1, 420 aa), MOP44_RS23820 (WP_260792907.1, 344 aa)
  beta-D-fructose 6-phosphate + ATP = beta-D-fructose 1,6-bisphosphate + ADP + H(+); beta-D-fructose 6-phosphate + diphosphate = beta-D-fructose 1,6-bisphosphate + phosphate + H(+)
- RbsK, 6-phosphofructokinase, ribokinase family (COG0524; EC 2.7.1.11): MOP44_RS00875 (WP_260794007.1, 309 aa), MOP44_RS04195 (WP_260794658.1, 314 aa), MOP44_RS07130 (WP_260795297.1, 311 aa), MOP44_RS09140 (WP_260795733.1, 305 aa), MOP44_RS15445 (WP_260790952.1, 287 aa), MOP44_RS20225 (WP_260792195.1, 364 aa), MOP44_RS20685 (WP_260792298.1, 320 aa), MOP44_RS24705 (WP_260793125.1, 360 aa)
  beta-D-fructose 6-phosphate + ATP = beta-D-fructose 1,6-bisphosphate + ADP + H(+)
- Fba, Fructose bisphosphate aldolase, class II (COG0191; EC 4.1.2.13): MOP44_RS18635 (WP_260791756.1, 349 aa)
  beta-D-fructose 1,6-bisphosphate = D-glyceraldehyde 3-phosphate + dihydroxyacetone phosphate
- TpiA, Triosephosphate isomerase (COG0149; EC 5.3.1.1): MOP44_RS19195 (WP_260791863.1, 253 aa)
  D-glyceraldehyde 3-phosphate = dihydroxyacetone phosphate
- GapA, Glyceraldehyde-3-phosphate dehydrogenase (COG0057; EC 1.2.1.12): MOP44_RS19245 (WP_260791873.1, 334 aa)
  D-glyceraldehyde 3-phosphate + phosphate + NAD(+) = (2R)-3-phospho-glyceroyl phosphate + NADH + H(+)
- Pgk, 3-phosphoglycerate kinase (COG0126; EC 2.7.2.3): MOP44_RS19255 (WP_260791875.1, 404 aa)
  (2R)-3-phosphoglycerate + ATP = (2R)-3-phospho-glyceroyl phosphate + ADP
- GpmI, Phosphoglycerate mutase, BPG-independent (COG0696; EC 5.4.2.12): MOP44_RS19305 (WP_260791885.1, 535 aa)
  (2R)-2-phosphoglycerate = (2R)-3-phosphoglycerate
- Eno, Enolase (COG0148; EC 4.2.1.11): MOP44_RS19315 (WP_260796680.1, 430 aa)
  (2R)-2-phosphoglycerate = phosphoenolpyruvate + H2O
- PykF, Pyruvate kinase (COG0469; EC 2.7.1.40): MOP44_RS03155 (WP_260794448.1, 520 aa)
  pyruvate + ATP = phosphoenolpyruvate + ADP + H(+)
Not found in this genome: Hxk (COG5026), Pfk2 (COG4809), Fba1 (COG3588), FbaB (COG1830), GpmA (COG0588), ApgM (COG3635)
